Organism: Cyanidioschyzon merolae
Source: MapMan bin assignment (Mercator4 X4, Ensembl Plants 39)

Genes assigned to this bin (1):
- CYME_CMT488C (glutamine-dependent NAD synthetase)

MapMan bin: Coenzyme metabolism > NAD/NADP biosynthesis > NAD synthase
Identifier: 7.9.4
Parent bin: Coenzyme metabolism > NAD/NADP biosynthesis
